# Glycine, serine and threonine metabolism - Actinoalloteichus fjordicus
KEGG pathway acad00260
Organism: Actinoalloteichus fjordicus (Prokaryotes > Bacteria > Actinomycetota > Actinoalloteichus)
Projected from a reference pathway through KEGG orthologs, so not all of it need apply to this organism.
Class: Metabolism > Amino acid metabolism

Threonine biosynthesis, aspartate => homoserine => threonine (module M00018, complete in this genome):
(1) L-Aspartate => 4-Phospho-L-aspartate. ATP + L-Aspartate <=> ADP + 4-Phospho-L-aspartate (R00480, EC 2.7.2.4). Catalysed by aspartate kinase: UA74_01090.
(2) 4-Phospho-L-aspartate => L-Aspartate 4-semialdehyde. L-Aspartate 4-semialdehyde + Orthophosphate + NADP+ <=> 4-Phospho-L-aspartate + NADPH + H+ (R02291, EC 1.2.1.11). Catalysed by aspartate-semialdehyde dehydrogenase: UA74_01095.
(3) L-Aspartate 4-semialdehyde <=> L-Homoserine. L-Homoserine + NAD+ <=> L-Aspartate 4-semialdehyde + NADH + H+ (R01773, EC 1.1.1.3). Catalysed by homoserine dehydrogenase: UA74_06970. Alternatively: L-Homoserine + NADP+ <=> L-Aspartate 4-semialdehyde + NADPH + H+ (R01775, EC 1.1.1.3). Catalysed by homoserine dehydrogenase: UA74_06970.
(4) L-Homoserine => O-Phospho-L-homoserine. ATP + L-Homoserine <=> ADP + O-Phospho-L-homoserine (R01771, EC 2.7.1.39). Catalysed by homoserine kinase: UA74_06980.
(5) O-Phospho-L-homoserine => L-Threonine. O-Phospho-L-homoserine + H2O <=> L-Threonine + Orthophosphate (R01466, EC 4.2.3.1). Catalysed by threonine synthase: UA74_06975, UA74_08290.

Ectoine biosynthesis, aspartate => ectoine (module M00033, complete in this genome):
(1) L-Aspartate => 4-Phospho-L-aspartate. Reaction R00480 (UA74_01090), as in step 1 of module M00018.
(2) 4-Phospho-L-aspartate => L-Aspartate 4-semialdehyde. Reaction R02291 (UA74_01095), as in step 2 of module M00018.
(3) L-Aspartate 4-semialdehyde => L-2,4-Diaminobutanoate. L-Glutamate + L-Aspartate 4-semialdehyde <=> 2-Oxoglutarate + L-2,4-Diaminobutanoate (R06977, EC 2.6.1.76). Catalysed by diaminobutyrate-2-oxoglutarate transaminase: UA74_01835.
(4) L-2,4-Diaminobutanoate => N(gamma)-Acetyldiaminobutyrate. L-2,4-Diaminobutanoate + Acetyl-CoA <=> N(gamma)-Acetyldiaminobutyrate + CoA (R06978, EC 2.3.1.178). Catalysed by L-2,4-diaminobutyric acid acetyltransferase: UA74_01830.
(5) N(gamma)-Acetyldiaminobutyrate => Ectoine. N(gamma)-Acetyldiaminobutyrate <=> H2O + Ectoine (R06979, EC 4.2.1.108). Catalysed by L-ectoine synthase: UA74_01840, UA74_06915.

Serine biosynthesis, glycerate-3P => serine (module M00020, complete in this genome):
(1) 3-Phospho-D-glycerate <=> 3-Phosphonooxypyruvate. 3-Phospho-D-glycerate + NAD+ <=> 3-Phosphonooxypyruvate + NADH + H+ (R01513, EC 1.1.1.95). Catalysed by D-3-phosphoglycerate dehydrogenase / 2-oxoglutarate reductase: UA74_05630, UA74_25920.
(2) 3-Phosphonooxypyruvate <=> O-Phospho-L-serine. O-Phospho-L-serine + 2-Oxoglutarate <=> 3-Phosphonooxypyruvate + L-Glutamate (R04173, EC 2.6.1.52). Catalysed by phosphoserine aminotransferase: UA74_28265.
(3) O-Phospho-L-serine => L-Serine. O-Phospho-L-serine + H2O <=> L-Serine + Orthophosphate (R00582, EC 3.1.3.3). Catalysed by phosphoserine phosphatase: UA74_06155.

Glycine cleavage system (module M00621, complete in this genome):
(1) Glycine + Lipoylprotein <=> [Protein]-S8-aminomethyldihydrolipoyllysine + CO2 (R03425, EC 1.4.4.2). Catalysed by glycine cleavage system P protein (glycine dehydrogenase): UA74_11405.
(2) [Protein]-S8-aminomethyldihydrolipoyllysine + Tetrahydrofolate <=> Dihydrolipoylprotein + 5,10-Methylenetetrahydrofolate + Ammonia (R04125, EC 2.1.2.10). Catalysed by glycine cleavage system T protein (aminomethyltransferase): UA74_25045.
(3) Dihydrolipoylprotein => Lipoylprotein. Dihydrolipoylprotein + NAD+ <=> Lipoylprotein + NADH + H+ (R03815, EC 1.8.1.4). Catalysed by dihydrolipoyl dehydrogenase: UA74_06120, UA74_25065.
(4) From the substrate of step 2: Glycine + Tetrahydrofolate => Ammonia + 5,10-Methylenetetrahydrofolate. Glycine + Tetrahydrofolate + NAD+ <=> 5,10-Methylenetetrahydrofolate + Ammonia + CO2 + NADH + H+ (R01221, EC 1.4.1.27). Catalysed by glycine cleavage system P protein (glycine dehydrogenase): UA74_11405; dihydrolipoyl dehydrogenase: UA74_06120, UA74_25065; glycine cleavage system T protein (aminomethyltransferase): UA74_25045; glycine cleavage system H protein: UA74_11380.

Cysteine biosynthesis, homocysteine + serine => cysteine (module M00338, complete in this genome):
(1) L-Serine + L-Homocysteine => L-Cystathionine. L-Serine + L-Homocysteine <=> L-Cystathionine + H2O (R01290, EC 4.2.1.22). Catalysed by cystathionine beta-synthase: UA74_03850.
(2) L-Cystathionine <=> L-Cysteine. L-Cystathionine + H2O <=> L-Cysteine + Ammonia + 2-Oxobutanoate (R01001, EC 4.4.1.1). Catalysed by cystathionine gamma-lyase: UA74_25805.

Betaine degradation, bacteria, betaine => pyruvate (module M00975, partly present):
(1) Betaine => N,N-Dimethylglycine. Reaction R13016. No gene is listed for this step.
(2) N,N-Dimethylglycine => Sarcosine. N,N-Dimethylglycine + Tetrahydrofolate + Oxygen <=> Sarcosine + 5,10-Methylenetetrahydrofolate + Hydrogen peroxide (R01564, EC 1.5.3.10). Catalysed by dimethylglycine oxidase: UA74_06595.
(3) Sarcosine => Glycine. Sarcosine + H2O + Oxygen <=> Glycine + Formaldehyde + Hydrogen peroxide (R00610, EC 1.5.3.1). Catalysed by sarcosine oxidase: UA74_11335.
(4) Glycine <=> L-Serine. 5,10-Methylenetetrahydrofolate + Glycine + H2O <=> Tetrahydrofolate + L-Serine (R00945, EC 2.1.2.1). Catalysed by glycine hydroxymethyltransferase: UA74_07020.
(5) L-Serine => Pyruvate. L-Serine <=> Pyruvate + Ammonia (R00220, EC 4.3.1.19). Catalysed by threonine dehydratase: UA74_03985, UA74_26105.

Further reactions:
- Betaine aldehyde => Betaine. Betaine aldehyde + NAD+ + H2O <=> Betaine + NADH + 2 H+ (R02565, EC 1.2.1.8). Catalysed by betaine-aldehyde dehydrogenase: UA74_11585.
- Betaine aldehyde => Betaine. Betaine aldehyde + NADP+ + H2O <=> Betaine + NADPH + 2 H+ (R02566, EC 1.2.1.8). Catalysed by betaine-aldehyde dehydrogenase: UA74_11585.
- L-2,4-Diaminobutanoate => 1,3-Diaminopropane. L-2,4-Diaminobutanoate <=> 1,3-Diaminopropane + CO2 (R07650, EC 4.1.1.86). Catalysed by L-2,4-diaminobutyrate decarboxylase: UA74_12030.
- Ectoine => 5-Hydroxyectoine. Ectoine + 2-Oxoglutarate + Oxygen <=> 5-Hydroxyectoine + Succinate + CO2 (R08050, EC 1.14.11.55). Catalysed by ectoine hydroxylase: UA74_01845.
- L-Threonine <=> Glycine. L-Threonine <=> Glycine + Acetaldehyde (R00751, EC 4.1.2.48). Catalysed by threonine aldolase: UA74_29330.
- Aminoacetone => Methylglyoxal. Aminoacetone + H2O + Oxygen <=> Methylglyoxal + Ammonia + Hydrogen peroxide (R02529, EC 1.4.3.4). Catalysed by monoamine oxidase: UA74_08520.
- Glycine <=> Glyoxylate. Glycine + 2-Oxoglutarate <=> Glyoxylate + L-Glutamate (R00372, EC 2.6.1.44). Catalysed by alanine-glyoxylate transaminase / serine-glyoxylate transaminase / serine-pyruvate transaminase: UA74_10325.
- Glycine => Guanidinoacetate. L-Arginine + Glycine <=> L-Ornithine + Guanidinoacetate (R00565, EC 2.1.4.1). Catalysed by glycine amidinotransferase: UA74_05155.
- Glycine <=> L-Allothreonine. L-Allothreonine <=> Glycine + Acetaldehyde (R06171, EC 4.1.2.48). Catalysed by threonine aldolase: UA74_29330.
- L-Threonine => 2-Oxobutanoate. L-Threonine <=> 2-Oxobutanoate + Ammonia (R00996, EC 4.3.1.19). Catalysed by threonine dehydratase: UA74_03985, UA74_26105.
- L-Serine <=> Hydroxypyruvate. L-Serine + Pyruvate <=> Hydroxypyruvate + L-Alanine (R00585, EC 2.6.1.51). Catalysed by alanine-glyoxylate transaminase / serine-glyoxylate transaminase / serine-pyruvate transaminase: UA74_10325.
- L-Serine <=> Glycine. L-Serine + Glyoxylate <=> Hydroxypyruvate + Glycine (R00588, EC 2.6.1.45). Catalysed by alanine-glyoxylate transaminase / serine-glyoxylate transaminase / serine-pyruvate transaminase: UA74_10325.
- L-Serine => L-Cysteine. L-Serine + Hydrogen sulfide <=> L-Cysteine + H2O (R00891, EC 4.2.1.22). Catalysed by cystathionine beta-synthase: UA74_03850.
- L-Serine => L-Tryptophan. L-Serine + Indoleglycerol phosphate <=> L-Tryptophan + D-Glyceraldehyde 3-phosphate + H2O (R02722, EC 4.2.1.20). Catalysed by tryptophan synthase alpha chain: UA74_10050; tryptophan synthase beta chain: UA74_10045.
- D-Glycerate => 2-Phospho-D-glycerate. D-Glycerate + ATP <=> 2-Phospho-D-glycerate + ADP (R08572, EC 2.7.1.165). Catalysed by glycerate 2-kinase: UA74_21810, UA74_25005.
- 2-Phospho-D-glycerate <=> 3-Phospho-D-glycerate (R01518, EC 5.4.2.11). Catalysed by 2,3-bisphosphoglycerate-dependent phosphoglycerate mutase: UA74_02230, UA74_09725.

Modules complete in this genome:
- Serine biosynthesis, glycerate-3P => serine (M00020)
- Ectoine biosynthesis, aspartate => ectoine (M00033)
- Cysteine biosynthesis, homocysteine + serine => cysteine (M00338)
- Threonine biosynthesis, aspartate => homoserine => threonine (M00018)
- Glycine cleavage system (M00621)
